Organism: Limibacillus halophilus. Proteins placed by automatic annotation (unreviewed entries).

Sub-pathway: 7,8-dihydroneopterin triphosphate from GTP
Step 1 of 1: GTP cyclohydrolase I (EC 3.5.4.16). Genes: folE (FHR98_000476, A0A839SN12), folE (FHR98_002609, A0A839SXD3)
  GTP + H2O = 7,8-dihydroneopterin 3'-triphosphate + formate + H(+) [RHEA:17473]

Pathway: 7,8-dihydroneopterin triphosphate biosynthesis (cofactor biosynthesis) in Limibacillus halophilus.
